A KEGG organism pathway
Organism: Deinococcus metallilatus (Prokaryotes > Bacteria > Deinococcota > Deinococcus)
The steps and any description are KEGG's general ones. This genome's genes are matched to them by orthology.

[Reaction sequence 1]
1. Carbamoyl phosphate + L-Ornithine => L-Citrulline. Carbamoyl phosphate + L-Ornithine <=> Orthophosphate + L-Citrulline (R01398, EC 2.1.3.3). Catalysed by ornithine carbamoyltransferase: argF (E5F05_09425).
2. L-Citrulline + L-Aspartate => N-(L-Arginino)succinate. ATP + L-Citrulline + L-Aspartate <=> AMP + Diphosphate + N-(L-Arginino)succinate (R01954, EC 6.3.4.5). Catalysed by argininosuccinate synthase: E5F05_18615.
3. N-(L-Arginino)succinate => L-Arginine + Fumarate. N-(L-Arginino)succinate <=> Fumarate + L-Arginine (R01086, EC 4.3.2.1). Catalysed by argininosuccinate lyase: E5F05_15995, argH (E5F05_18595).

[Reaction sequence 2 (genes listed for only part of it)]
1. Ammonia => L-Glutamine. ATP + L-Glutamate + Ammonia <=> ADP + Orthophosphate + L-Glutamine (R00253, EC 6.3.1.2). Catalysed by glutamine synthetase: E5F05_14200, glnA (E5F05_14205).
2. L-Glutamine => Carbamoyl phosphate. 2 ATP + L-Glutamine + HCO3- + H2O <=> 2 ADP + Orthophosphate + L-Glutamate + Carbamoyl phosphate (R00575, EC 6.3.5.5). Catalysed by carbamoyl-phosphate synthase large subunit: carB (E5F05_18645); carbamoyl-phosphate synthase small subunit: E5F05_18570.
3. Carbamoyl phosphate => L-Citrulline. Reaction R01398 (argF), as in step 1 of reaction sequence 1.
4. L-Citrulline => N-(L-Arginino)succinate. Reaction R01954 (E5F05_18615), as in step 2 of reaction sequence 1.
5. N-(L-Arginino)succinate => L-Arginine. Reaction R01086 (E5F05_15995, argH), as in step 3 of reaction sequence 1.
6. L-Arginine => CO2 + Ammonia. Reaction R13308. No gene is listed for this step.

[Reaction sequence 3 (genes listed for only part of it)]
1. L-Glutamate => N-Acetyl-L-glutamate. Acetyl-CoA + L-Glutamate <=> CoA + N-Acetyl-L-glutamate (R00259, EC 2.3.1.1). Catalysed by amino-acid N-acetyltransferase: E5F05_18575; glutamate N-acetyltransferase / amino-acid N-acetyltransferase: argJ (E5F05_11610).
2. N-Acetyl-L-glutamate => N-Acetyl-L-glutamate 5-phosphate. ATP + N-Acetyl-L-glutamate <=> ADP + N-Acetyl-L-glutamate 5-phosphate (R02649, EC 2.7.2.8). Catalysed by acetylglutamate kinase: argB (E5F05_06485).
3. N-Acetyl-L-glutamate 5-phosphate => N-Acetyl-L-glutamate 5-semialdehyde. N-Acetyl-L-glutamate 5-semialdehyde + Orthophosphate + NADP+ <=> N-Acetyl-L-glutamate 5-phosphate + NADPH + H+ (R03443, EC 1.2.1.38). Catalysed by N-acetyl-gamma-glutamyl-phosphate reductase: argC (E5F05_09435).
4. N-Acetyl-L-glutamate 5-semialdehyde => N-Acetylornithine. Reaction R02283. No gene is listed for this step.
5. N-Acetylornithine <=> L-Ornithine. N-Acetylornithine + L-Glutamate <=> L-Ornithine + N-Acetyl-L-glutamate (R02282, EC 2.3.1.35). Catalysed by glutamate N-acetyltransferase / amino-acid N-acetyltransferase: argJ.

[Reaction sequence 4 (genes listed for only part of it)]
1. L-Glutamate => LysW-L-glutamate. Reaction R10929. No gene is listed for this step.
2. LysW-L-glutamate => LysW-L-glutamyl 5-phosphate. LysW-L-glutamate + ATP <=> LysW-L-glutamyl 5-phosphate + ADP (R10930, EC 2.7.2.19). Catalysed by [amino group carrier protein]-L-2-aminoadipate/L-glutamate 6-kinase: E5F05_13135.
3. LysW-L-glutamyl 5-phosphate => LysW-L-glutamate 5-semialdehyde. LysW-L-glutamyl 5-phosphate + NADPH + H+ <=> LysW-L-glutamate 5-semialdehyde + NADP+ + Orthophosphate (R10931, EC 1.2.1.106). Catalysed by [amino group carrier protein]-6-phospho-L-2-aminoadipate/5-phospho-L-glutamate reductase: E5F05_13170.
4. LysW-L-glutamate 5-semialdehyde => LysW-L-ornithine. LysW-L-glutamate 5-semialdehyde + L-Glutamate <=> LysW-L-ornithine + 2-Oxoglutarate (R10932, EC 2.6.1.-). Catalysed by [amino-group carrier protein]-gamma-(L-lysyl/L-ornithyl)-L-glutamate aminotransferase: E5F05_11040.
5. LysW-L-ornithine => L-Ornithine. LysW-L-ornithine + H2O <=> L-Ornithine + alpha-Aminoadipate carrier protein LysW (R10933, EC 3.5.1.132). Catalysed by [amino group carrier protein]-lysine/ornithine hydrolase: E5F05_15315.

[Further reactions]
L-Arginine => L-Ornithine + Urea. L-Arginine + H2O <=> L-Ornithine + Urea (R00551, EC 3.5.3.1). Catalysed by arginase: rocF (E5F05_19560).
L-Glutamate <=> Ammonia. L-Glutamate + NAD+ + H2O <=> 2-Oxoglutarate + Ammonia + NADH + H+ (R00243, EC 1.4.1.3). Catalysed by glutamate dehydrogenase (NAD(P)+): E5F05_16855, E5F05_16860.
L-Glutamate <=> Ammonia. L-Glutamate + NADP+ + H2O <=> 2-Oxoglutarate + Ammonia + NADPH + H+ (R00248, EC 1.4.1.3, 1.4.1.4). Catalysed by glutamate dehydrogenase (NAD(P)+): E5F05_16855, E5F05_16860; glutamate dehydrogenase (NADP+): E5F05_14690.
L-Glutamine => Ammonia. L-Glutamine + H2O <=> L-Glutamate + Ammonia (R00256, EC 3.5.1.2, 6.3.5.5). Catalysed by carbamoyl-phosphate synthase large subunit: carB; carbamoyl-phosphate synthase small subunit: E5F05_18570; phosphoribosylformylglycinamidine synthase subunit PurQ / glutaminase: purQ (E5F05_06210).
2-Oxoglutarate => L-Glutamate. L-Aspartate + 2-Oxoglutarate <=> Oxaloacetate + L-Glutamate (R00355, EC 2.6.1.1). Catalysed by aspartate aminotransferase: E5F05_09270.

[Other genes on the map]
lysW (E5F05_13850): lysine biosynthesis protein LysW [K05826]

The pathway described above: Arginine biosynthesis - Deinococcus metallilatus
KEGG pathway dmb00220
Class: Metabolism > Amino acid metabolism

[Modules complete in this genome]
Arginine biosynthesis, ornithine => arginine (M00844)
